Phytohormone action > ethylene > perception and signal transduction > signal transducer EIN2 kinase (CTR1)
Punica granatum, MapMan bin assignment (PLAZA 5.0)

Identifier: 11.5.2.5
Parent bin: Phytohormone action > ethylene > perception and signal transduction

Genes assigned to this bin (1):
- PGR142G1120
